Organism: Aureimonas phyllosphaerae. Proteins placed by automatic annotation (unreviewed entries).

Member: glucose-6-phosphate isomerase (EC 5.3.1.9). Genes: pgi (GGR05_003018, A0A7W6BXA3)
  alpha-D-glucose 6-phosphate = beta-D-fructose 6-phosphate [RHEA:11816]
Member: triose-phosphate isomerase (EC 5.3.1.1). Genes: GGR05_001661 (A0A7W6BZ87), tpiA (GGR05_000957, A0A7W6FTB4)
  D-glyceraldehyde 3-phosphate = dihydroxyacetone phosphate [RHEA:18585]
Member: phosphoenolpyruvate carboxykinase (ATP) (EC 4.1.1.49). Genes: pckA (GGR05_003604, A0A7W6BYF0)
  oxaloacetate + ATP = phosphoenolpyruvate + ADP + CO2 [RHEA:18617]
Other members. Genes: GGR05_004523 (A0A7W6BUQ0)

Pathway: gluconeogenesis (carbohydrate biosynthesis) in Aureimonas phyllosphaerae.
